Protein biosynthesis > ribosome biogenesis > small ribosomal subunit (SSU) > SSU proteome > component RPS27
Solanum tuberosum, MapMan bin assignment (PLAZA 5.0)

Identifier: 17.1.3.1.28
Parent bin: Protein biosynthesis > ribosome biogenesis > small ribosomal subunit (SSU) > SSU proteome

Genes assigned to this bin (2):
- LOC102587483 (40S ribosomal protein S27-3-like)
- PGSC0003DMG400016367
